Regulon: M569_11944 targets
Species: Genlisea aurea
Database: PlantRegMap
Method: promoter scan with the factor's binding motif, no further support

Genes with the motif in their promoter (202):
M569_00162, M569_00211, M569_00385, M569_00386, M569_00543, M569_00629, M569_00698, M569_00825, M569_00861, M569_00883, M569_00941, M569_00998, M569_01145, M569_01196, M569_01651, M569_01716, M569_01717, M569_01836, M569_01845, M569_01922, M569_01959, M569_01985, M569_02053, M569_02054, M569_02140,
M569_02299, M569_02488, M569_02496, M569_02498, M569_02631, M569_02723, M569_02835, M569_02878, M569_02955, M569_02961, M569_03290, M569_03308, M569_03354, M569_03410, M569_03653, M569_03860, M569_03861, M569_03891, M569_03948, M569_03949, M569_03960, M569_04084, M569_04119, M569_04197, M569_04241,
M569_04250, M569_04261, M569_04429, M569_04453, M569_04509, M569_04522, M569_04545, M569_04549, M569_04631, M569_04782, M569_04901, M569_04945, M569_04956, M569_05061, M569_05314, M569_05334, M569_05497, M569_05550, M569_05566, M569_05614, M569_05685, M569_05710, M569_05755, M569_05816, M569_05836,
M569_05880, M569_05886, M569_05954, M569_05966, M569_06113, M569_06151, M569_06276, M569_06431, M569_06502, M569_06639, M569_06946, M569_07001, M569_07356, M569_07382, M569_07428, M569_07485, M569_07512, M569_07754, M569_07783, M569_07823, M569_07867, M569_08237, M569_08331, M569_08431, M569_08457,
M569_08685, M569_08714, M569_08899, M569_08962, M569_08976, M569_09051, M569_09174, M569_09197, M569_09198, M569_09430, M569_09574, M569_09791, M569_09818, M569_09908, M569_09980, M569_10063, M569_10184, M569_10276, M569_10951, M569_11081, M569_11106, M569_11206, M569_11415, M569_11421, M569_11810,
M569_11892, M569_11989, M569_12027, M569_12195, M569_12201, M569_12245, M569_12290, M569_12360, M569_12382, M569_12398, M569_12412, M569_12641, M569_12704, M569_12790, M569_12851, M569_12883, M569_13003, M569_13102, M569_13136, M569_13371, M569_13421, M569_13605, M569_13632, M569_13725, M569_13777,
M569_13807, M569_13906, M569_14024, M569_14031, M569_14065, M569_14089, M569_14098, M569_14101, M569_14239, M569_14253, M569_14297, M569_14430, M569_14482, M569_14554, M569_14672, M569_14853, M569_14870, M569_14989, M569_15123, M569_15152, M569_15252, M569_15266, M569_15326, M569_15625, M569_15725,
M569_15744, M569_15789, M569_15850, M569_15860, M569_15929, M569_16002, M569_16084, M569_16164, M569_16182, M569_16255, M569_16406, M569_16562, M569_16593, M569_16600, M569_16670, M569_16877, M569_16930, M569_16997, M569_17058, M569_17249, M569_17301, M569_17401, M569_17421, M569_17521, M569_17525,
M569_17583, M569_17604
